Phenylacetate degradation in Acinetobacter baumannii

Class: Aromatic compound metabolism. Proteins placed by automatic annotation (unreviewed entries).

Member: phenylacetate--CoA ligase (EC 6.2.1.30). Genes: paaF (ABUW_2526, A0A0D7RZZ4)
  2-phenylacetate + ATP + CoA = phenylacetyl-CoA + AMP + diphosphate [RHEA:20956]
